A KEGG organism pathway
Organism: Oxalobacter vibrioformis (Prokaryotes > Bacteria > Betaproteobacteria > Oxalobacter)
Genes are placed on KEGG's reference pathway by orthology. The organism may not use every step.
Only part of this genome's gene assignments is listed here.

Genes
- ligA (NB640_02860): NAD-dependent DNA ligase LigA [K01972; EC 6.5.1.2]
- polA (NB640_06550): DNA polymerase I [K02335; EC 2.7.7.7]
- NB640_05600: UvrD-helicase domain-containing protein [K03657; EC 5.6.2.4]
- uvrA (NB640_04180): excinuclease ABC subunit A [K03701]
- uvrB (NB640_11335): excinuclease ABC subunit B [K03702]
- mfd (NB640_01220): transcription-repair coupling factor [K03723; EC 5.6.2.4]

Name of this pathway: Nucleotide excision repair - Oxalobacter vibrioformis
KEGG pathway ovb03420
Class: Genetic Information Processing > Replication and repair

Nucleotide excision repair (NER) is a mechanism to recognize and repair bulky DNA damage caused by compounds, environmental carcinogens, and exposure to UV-light. In humans hereditary defects in the NER pathway are linked to at least three diseases: xeroderma pigmentosum (XP), Cockayne syndrome (CS), and trichothiodystrophy (TTD). The repair of damaged DNA involves at least 30 polypeptides within two different sub-pathways of NER known as transcription-coupled repair (TCR-NER) and global genome repair (GGR-NER). TCR refers to the expedited repair of lesions located in the actively transcribed strand of genes by RNA polymerase II (RNAP II). In GGR-NER the first step of damage recognition involves XPC-hHR23B complex together with XPE complex (in prokaryotes, uvrAB complex). The following steps of GGR-NER and TCR-NER are similar.
